L-isoleucine biosynthesis in Dichelobacter nodosus VCS1703A

Class: Amino-acid biosynthesis. Proteins placed by automatic annotation (unreviewed entries).

Sub-pathway: 2-oxobutanoate from L-threonine
Step 1 of 1: threonine ammonia-lyase (EC 4.3.1.19). Genes: ilvA (DNO_0323, A5EW52)
  L-threonine = 2-oxobutanoate + NH4(+) [RHEA:22108]
